Selenocysteinyl-tRNA(Sec) biosynthesis in Infirmifilum uzonense

Class: Aminoacyl-tRNA biosynthesis. Proteins placed by automatic annotation (unreviewed entries).

Sub-pathway: L-seryl-tRNA(Sec) from L-serine and tRNA(Sec)
Step 1 of 1: serine--tRNA ligase (EC 6.1.1.11). Genes: serS (MA03_07635, A0A0F7FK57)
  tRNA(Ser) + L-serine + ATP = L-seryl-tRNA(Ser) + AMP + diphosphate + H(+) [RHEA:12292]
  tRNA(Sec) + L-serine + ATP = L-seryl-tRNA(Sec) + AMP + diphosphate + H(+) [RHEA:42580]
